# Medtr8g103320 targets

Organism: Medicago truncatula
Source: PlantRegMap
Method: promoter motif matches that lie in conserved elements or pass the FunTFBS conservation filter

Targets with a functional binding site (FunTFBS) (35):
Medtr6g084630 Medtr5g070860 Medtr2g094520 Medtr8g033430 Medtr1g052270 Medtr3g048860 Medtr1g019730 Medtr4g014590 Medtr8g071060 Medtr3g081510 Medtr3g113630 Medtr8g047220 Medtr2g073100 Medtr3g040410 Medtr2g082185 Medtr4g036980 Medtr8g069975 Medtr3g095620 Medtr8g105350 Medtr8g102480 Medtr5g044580 Medtr5g068550 Medtr4g010610 Medtr7g080803 Medtr0144s0020
Medtr3g112200 Medtr3g027170 Medtr6g061670 Medtr0010s0200 Medtr3g105090 Medtr0003s0610 Medtr1g111050 Medtr3g040840 Medtr7g081665 Medtr7g028482

Targets with a motif in a conserved element (82):
Medtr0013s0120, Medtr0026s0230, Medtr0082s0150, Medtr1g015185, Medtr1g021740, Medtr1g029540, Medtr1g029680, Medtr1g035700, Medtr1g054210, Medtr1g054280, Medtr1g060890, Medtr1g061530, Medtr1g069600, Medtr1g088440, Medtr1g090170, Medtr1g104870, Medtr2g013130, Medtr2g041700, Medtr2g045660, Medtr2g065800, Medtr2g099560, Medtr3g005290, Medtr3g035700, Medtr3g055940, Medtr3g071150,
Medtr3g073780, Medtr3g088400, Medtr3g097350, Medtr3g107340, Medtr3g109110, Medtr3g110015, Medtr3g112140, Medtr3g464300, Medtr4g006350, Medtr4g009625, Medtr4g050100, Medtr4g057710, Medtr4g068790, Medtr4g068820, Medtr4g070540, Medtr4g078730, Medtr4g078840, Medtr4g080130, Medtr4g086780, Medtr4g094758, Medtr4g114690, Medtr4g123030, Medtr4g125950, Medtr4g129145, Medtr5g010700,
Medtr5g034200, Medtr5g044765, Medtr5g063730, Medtr5g075530, Medtr5g082830, Medtr5g083090, Medtr5g084970, Medtr5g091530, Medtr6g013135, Medtr6g013180, Medtr6g013185, Medtr6g053130, Medtr6g069570, Medtr7g017370, Medtr7g045505, Medtr7g057260, Medtr7g068220, Medtr7g094450, Medtr7g100957, Medtr7g109760, Medtr7g114645, Medtr8g023000, Medtr8g027510, Medtr8g027990, Medtr8g031340,
Medtr8g066770, Medtr8g068110, Medtr8g080670, Medtr8g092020, Medtr8g469850, Medtr8g470550, Medtr8g471110
